Oxidative phosphorylation in Salmo salar

Class: Energy metabolism. Proteins placed by automatic annotation (unreviewed entries).

Member: cytochrome-c oxidase (EC 7.1.1.9). Genes: COI (A8SCZ5), cox1 (B5RIA8), F8SKH0
  4 Fe(II)-[cytochrome c] + O2 + 8 H(+)(in) = 4 Fe(III)-[cytochrome c] + 2 H2O + 4 H(+)(out) [RHEA:11436]
Other members. Genes: cox4i1 (B5DGJ0), COX81 (B5X5A7), CX6C2 (B5X5C3), COX7C (B5X5K8), COX7B (B5X5L5), COX5A (B5X6V0), CX6A1 (B5X6Y5), COX41 (B5X7L0), COX42 (B5X895), CX7B2 (C0H7D7), LOC106561622 (A0A1S3KRH6), LOC106561721 (A0A1S3KSX8), LOC106562120 (A0A1S3KUB2), LOC106562286 (A0A1S3KV37), cox8a (A0A1S3L266), LOC106565035 (A0A1S3L7Z3), LOC106566437 (A0A1S3LG64), cox7b (A0A1S3LR83), si:dkey-85n7.8 (A0A1S3MBQ8), LOC106572114 (A0A1S3ME36), LOC106572113 (A0A1S3MEE5), LOC106573095 (A0A1S3MJK1), cox4i1l (A0A1S3NI97), cox6a1 (A0A1S3NKW3), LOC106580140 (A0A1S3NLP1), LOC106584709 (A0A1S3PE42), LOC106585487 (A0A1S3PHX5), LOC106585766 (A0A1S3PJQ7), LOC106587211 (A0A1S3PUD3), LOC106602990 (A0A1S3RI93), LOC106603475 (A0A1S3RLM0), LOC106606878 (A0A1S3S327), LOC106606889 (A0A1S3S3M6)
